A KEGG organism pathway
Organism: Microbacterium terricola (Prokaryotes > Bacteria > Actinomycetota > Microbacterium)
Genes are placed on KEGG's reference pathway by orthology. The organism may not use every step.
Only part of this genome's gene assignments is listed here.

[Reactions]
  7-Methyl-3-oxo-6-octenoyl-CoA => 5-Methylhex-4-enoyl-CoA. 7-Methyl-3-oxo-6-octenoyl-CoA + CoA <=> 5-Methylhex-4-enoyl-CoA + Acetyl-CoA (R08091, EC 2.3.1.16). Catalysed by acetyl-CoA acyltransferase: OAU46_00755, OAU46_08070.
  (2E)-5-Methylhexa-2,4-dienoyl-CoA => 3-Hydroxy-5-methylhex-4-enoyl-CoA. (2E)-5-Methylhexa-2,4-dienoyl-CoA + H2O <=> 3-Hydroxy-5-methylhex-4-enoyl-CoA (R08093, EC 4.2.1.17). Catalysed by enoyl-CoA hydratase: OAU46_00770.
  5-Methyl-3-oxo-4-hexenoyl-CoA => 3-Methylcrotonyl-CoA. 5-Methyl-3-oxo-4-hexenoyl-CoA + CoA <=> 3-Methylcrotonyl-CoA + Acetyl-CoA (R08095, EC 2.3.1.16). Catalysed by acetyl-CoA acyltransferase: OAU46_00755, OAU46_08070.
  cis-2-Methyl-5-isopropylhexa-2,5-dienoyl-CoA => 3-Hydroxy-2,6-dimethyl-5-methylene-heptanoyl-CoA. cis-2-Methyl-5-isopropylhexa-2,5-dienoyl-CoA + H2O <=> 3-Hydroxy-2,6-dimethyl-5-methylene-heptanoyl-CoA (R06411, EC 4.2.1.17). Catalysed by enoyl-CoA hydratase: OAU46_00770.
  trans-2-Methyl-5-isopropylhexa-2,5-dienoyl-CoA => 3-Hydroxy-2,6-dimethyl-5-methylene-heptanoyl-CoA. trans-2-Methyl-5-isopropylhexa-2,5-dienoyl-CoA + H2O <=> 3-Hydroxy-2,6-dimethyl-5-methylene-heptanoyl-CoA (R06412, EC 4.2.1.17). Catalysed by enoyl-CoA hydratase: OAU46_00770.

The pathway described above: Pinene, camphor and geraniol degradation - Microbacterium terricola
KEGG pathway mtec00907
Class: Metabolism > Metabolism of terpenoids and polyketides
